Transport, Outer Membrane Porin in Blattabacterium cuenoti BPAA
Subsystem of EMBL GEMs Blattabacterium cuenoti BPAA, a genome-scale metabolic model of Blattabacterium cuenoti BPAA. It holds 40 reactions and 1 gene.
The model file names no subsystems; reactions are grouped by the subsystem or pathway that their identifiers have in BiGG, VMH, KEGG or MetaCyc, so a group may be only a fragment of its pathway.

1. LalaDgluMdap (tripeptide) transport via diffusion (extracellular to periplasm)
   L-alanine-D-glutamate-meso-2,6-diaminoheptanedioate [extracellular space] <-> L-alanine-D-glutamate-meso-2,6-diaminoheptanedioate [periplasm]

2. Acetate transport via diffusion (extracellular to periplasm)
   Acetate [extracellular space] <-> Acetate [periplasm]
   Genes: WP_015429857.1

3. GlcNAc-anhMurNAc transport via diffusion (extracellular to periplasm)
   N-Acetyl-D-glucosamine(anhydrous)N-Acetylmuramic acid [extracellular space] <-> N-Acetyl-D-glucosamine(anhydrous)N-Acetylmuramic acid [periplasm]

4. L-aspartate transport via diffusion (extracellular to periplasm)
   L-Aspartate [extracellular space] <-> L-Aspartate [periplasm]

5. Butyrate transport via diffusion (extracellular to periplasm)
   Butyrate (n-C4:0) [extracellular space] <-> Butyrate (n-C4:0) [periplasm]
   Genes: WP_015429857.1

6. Calcium (Ca+2) transport via diffusion (extracellular to periplasm), EC 3.6.3.8
   Calcium [extracellular space] <-> Calcium [periplasm]
   Genes: WP_015429857.1

7. Chloride (Cl-1) transport via diffusion (extracellular to periplasm)
   Chloride [extracellular space] <-> Chloride [periplasm]
   Genes: WP_015429857.1

8. CO2 transport via diffusion (extracellular to periplasm)
   CO2 [extracellular space] <-> CO2 [periplasm]
   Genes: WP_015429857.1

9. Cobalt (Co+2) transport via diffusion (extracellular to periplasm)
   Co2+ [extracellular space] <-> Co2+ [periplasm]
   Genes: WP_015429857.1

10. Copper (Cu+2) transport via diffusion (extracellular to periplasm)
   Cu2+ [extracellular space] <-> Cu2+ [periplasm]
   Genes: WP_015429857.1

11. Ethanol transport via diffusion (extracellular to periplasm)
   Ethanol [extracellular space] <-> Ethanol [periplasm]
   Genes: WP_015429857.1

12. Iron (II) transport via diffusion (extracellular to periplasm)
   Fe2+ [extracellular space] <-> Fe2+ [periplasm]
   Genes: WP_015429857.1

13. Formate transport via diffusion (extracellular to periplasm)
   Formate [extracellular space] <-> Formate [periplasm]
   Genes: WP_015429857.1

14. Glycero-3-phosphoethanolamine transport via diffusion (extracellular to periplasm)
   Sn-Glycero-3-phosphoethanolamine [extracellular space] <-> Sn-Glycero-3-phosphoethanolamine [periplasm]

15. D-glucuronat transport via diffusion (extracellular to periplasm)
   D-Glucuronate [extracellular space] <-> D-Glucuronate [periplasm]
   Genes: WP_015429857.1

16. L-glutamate transport via diffusion (extracellular to periplasm)
   L-Glutamate [extracellular space] <-> L-Glutamate [periplasm]

17. Glycerol transport via diffusion (extracellular to periplasm)
   Glycerol [extracellular space] <-> Glycerol [periplasm]
   Genes: WP_015429857.1

18. H2O transport via diffusion (extracellular to periplasm)
   H2O [extracellular space] <-> H2O [periplasm]
   Genes: WP_015429857.1 (can also be spontaneous)

19. Hydrogen transport via diffusion (extracellular to periplasm)
   H2 [extracellular space] <-> H2 [periplasm]
   Genes: WP_015429857.1

20. Proton transport via diffusion (extracellular to periplasm)
   H+ [extracellular space] <-> H+ [periplasm]
   Genes: WP_015429857.1

21. Hypoxanthine transport via diffusion (extracellular to periplasm)
   Hypoxanthine [extracellular space] <-> Hypoxanthine [periplasm]
   Genes: WP_015429857.1

22. L-isoleucine transport via diffusion (extracellular to periplasm)
   L-Isoleucine [extracellular space] <-> L-Isoleucine [periplasm]
   Genes: WP_015429857.1

23. L-leucine transport via diffusion (extracellular to periplasm)
   L-Leucine [extracellular space] <-> L-Leucine [periplasm]
   Genes: WP_015429857.1

24. Methanol transport via diffusion (extracellular to periplasm)
   Methanol [extracellular space] <-> Methanol [periplasm]
   Genes: WP_015429857.1

25. Magnesium (Mg+2) transport via diffusion (extracellular to periplasm)
   Magnesium [extracellular space] <-> Magnesium [periplasm]
   Genes: WP_015429857.1

26. Manganese (Mn+2) transport via diffusion (extracellular to periplasm)
   Mn2+ [extracellular space] <-> Mn2+ [periplasm]
   Genes: WP_015429857.1

27. Sodium transport via diffusion (extracellular to periplasm)
   Sodium [extracellular space] <-> Sodium [periplasm]
   Genes: WP_015429857.1

28. Ammonia transport via diffusion (extracellular to periplasm)
   Ammonium [extracellular space] <-> Ammonium [periplasm]
   Genes: WP_015429857.1 (can also be spontaneous)

29. Nickel transport via diffusion (extracellular to periplasm)
   Nickel [extracellular space] <-> Nickel [periplasm]
   Genes: WP_015429857.1

30. Nitrite transport via diffusion (extracellular to periplasm)
   Nitrite [extracellular space] <-> Nitrite [periplasm]
   Genes: WP_015429857.1

31. Nitrate transport via diffusion (extracellular to periplasm)
   Nitrate [extracellular space] <-> Nitrate [periplasm]
   Genes: WP_015429857.1

32. Phosphate transport via diffusion (extracellular to periplasm)
   Phosphate [extracellular space] <-> Phosphate [periplasm]
   Genes: WP_015429857.1

33. Propionate transport via diffusion
   Propionate (n-C3:0) [extracellular space] <-> Propionate (n-C3:0) [periplasm]
   Genes: WP_015429857.1

34. L-Prolinylglycine transport via diffusion (extracellular to periplasm)
   L-Prolinylglycine [extracellular space] <-> L-Prolinylglycine [periplasm]

35. Pyridoxamine transport via diffusion (extracellular)
   Pyridoxamine [extracellular space] <-> Pyridoxamine [periplasm]

36. Pyruvate transport via diffusion (extracellular to periplasm)
   Pyruvate [extracellular space] <-> Pyruvate [periplasm]
   Genes: WP_015429857.1

37. Sulfite transport via diffusion (extracellular to periplasm)
   Sulfite [extracellular space] <-> Sulfite [periplasm]
   Genes: WP_015429857.1

38. Sulfate transport via diffusion (extracellular to periplasm)
   Sulfate [extracellular space] <-> Sulfate [periplasm]
   Genes: WP_015429857.1

39. L-valine transport via diffusion (extracellular to periplasm)
   L-Valine [extracellular space] <-> L-Valine [periplasm]
   Genes: WP_015429857.1

40. Zinc (Zn+2) transport via diffusion (extracellular to periplasm)
   Zinc [extracellular space] <-> Zinc [periplasm]
   Genes: WP_015429857.1